A KEGG organism pathway
Organism: Candidatus Izimoplasma sp. HR1 (Prokaryotes > Bacteria > Mycoplasmatota > Izemoplasma)
Projected from a reference pathway through KEGG orthologs, so not all of it need apply to this organism.

Reactions:
  3-Dehydro-L-gulonate 6-phosphate => L-Xylulose 5-phosphate. 3-Dehydro-L-gulonate 6-phosphate + H+ <=> L-Xylulose 5-phosphate + CO2 (R07125, EC 4.1.1.85). Catalysed by 3-dehydro-L-gulonate-6-phosphate decarboxylase: ulaD (KQ51_01337).
  D-Ribulose 5-phosphate <=> D-Xylulose 5-phosphate (R01529, EC 5.1.3.1). Catalysed by ribulose-phosphate 3-epimerase: rpe (KQ51_01698).
  L-Ribulose 5-phosphate <=> L-Xylulose 5-phosphate (R03244, EC 5.1.3.22). Catalysed by L-ribulose-5-phosphate 3-epimerase: ulaE (KQ51_01336).
  L-Ribulose 5-phosphate <=> D-Xylulose 5-phosphate (R05850, EC 5.1.3.4). Catalysed by L-ribulose-5-phosphate 4-epimerase: ulaF (KQ51_01335).

The pathway described above: Pentose and glucuronate interconversions - Candidatus Izimoplasma sp. HR1
KEGG pathway mbj00040
Class: Metabolism > Carbohydrate metabolism
